L-isoleucine biosynthesis in Litoreibacter janthinus

Class: Amino-acid biosynthesis. Proteins placed by automatic annotation (unreviewed entries).

Sub-pathway: 2-oxobutanoate from L-threonine
Step 1 of 1: threonine ammonia-lyase (EC 4.3.1.19). Genes: ilvA (SAMN04488002_0517, A0A1I6FXL2)
  L-threonine = 2-oxobutanoate + NH4(+) [RHEA:22108]

Sub-pathway: 2-oxobutanoate from pyruvate
Step 1 of 3: (R)-citramalate synthase (EC 2.3.3.21). Genes: SAMN04488002_2644 (A0A1I6H7S9)
  pyruvate + acetyl-CoA + H2O = (3R)-citramalate + CoA + H(+) [RHEA:19045]

Sub-pathway: L-isoleucine from 2-oxobutanoate
Step 1 of 4: acetolactate synthase (EC 2.2.1.6). Genes: SAMN04488002_2492 (A0A1I6H475), SAMN04488002_2494 (A0A1I6H4B5)
  2 pyruvate + H(+) = (2S)-2-acetolactate + CO2 [RHEA:25249]
Step 2 of 4: ketol-acid reductoisomerase (NADP(+)) (EC 1.1.1.86); ketol-acid reductoisomerase [NAD(P)(+)] (EC 1.1.1.383). Genes: ilvC (SAMN04488002_2882, A0A1I6HDT4)
  (2R)-2,3-dihydroxy-3-methylbutanoate + NADP(+) = (2S)-2-acetolactate + NADPH + H(+) [RHEA:22068]
  (2R,3R)-2,3-dihydroxy-3-methylpentanoate + NADP(+) = (S)-2-ethyl-2-hydroxy-3-oxobutanoate + NADPH + H(+) [RHEA:13493]
Step 3 of 4: dihydroxy-acid dehydratase (EC 4.2.1.9). Genes: ilvD (SAMN04488002_0676, A0A1I6G0S2)
  (2R,3R)-2,3-dihydroxy-3-methylpentanoate = (S)-3-methyl-2-oxopentanoate + H2O [RHEA:27694]
  (2R)-2,3-dihydroxy-3-methylbutanoate = 3-methyl-2-oxobutanoate + H2O [RHEA:24809]
Step 4 of 4: branched-chain-amino-acid transaminase (EC 2.6.1.42). Genes: ilvE (SAMN04488002_0535, A0A1I6FXX4)
  L-leucine + 2-oxoglutarate = 4-methyl-2-oxopentanoate + L-glutamate [RHEA:18321]
  L-valine + 2-oxoglutarate = 3-methyl-2-oxobutanoate + L-glutamate [RHEA:24813]
  L-isoleucine + 2-oxoglutarate = (S)-3-methyl-2-oxopentanoate + L-glutamate [RHEA:24801]
